Organism: Amborella trichopoda
Source: MapMan bin assignment (PLAZA 5.0)

Genes assigned to this bin (5):
ATR0568G028 ATR0626G255 ATR0626G222 ATR0751G029 ATR0693G209

MapMan bin: Carbohydrate metabolism > starch metabolism > biosynthesis > ADP-glucose pyrophosphorylase
Identifier: 3.2.2.3
Parent bin: Carbohydrate metabolism > starch metabolism > biosynthesis
